Valine, leucine and isoleucine biosynthesis in Peterkaempfera bronchialis
Subsystem of 2126346.6 (emmamglass/ProbioticsAndWomensHealth), a genome-scale metabolic model of Peterkaempfera bronchialis. It holds 17 reactions and 12 genes.
The model file names no subsystems; reactions are grouped by the subsystem or pathway that their identifiers have in BiGG, VMH, KEGG or MetaCyc, so a group may be only a fragment of its pathway.
Gene identifiers with a prefix, such as stri:C7M71_021385, appear to be sequence matches in KEGG and can belong to other species.

reaction | equation | compartment | EC | gene rule | PMID
(R)-2-Methylmalate Hydro-Lyase | D-Citramalate <-> H2O + Citraconate | cytosol | 4.2.1.35 | stri:C7M71_021385 or stri:C7M71_021390 | -
2-methylmaleate hydratase | Citraconate + H2O <-> D-erythro-3-Methylmalate | cytosol | - | stri:C7M71_021385 or stri:C7M71_021390 | -
(2R,3S)-3-methylmalate:NAD+ oxidoreductase | NAD + D-erythro-3-Methylmalate -> NADH + CO2 + 2-Oxobutyrate | cytosol | 1.1.1.85 | stri:C7M71_021280 | -
Acetolactate Synthase | Pyruvate + H+ + 2-Oxobutyrate <-> CO2 + 2-Aceto-2-hydroxybutanoate | cytosol | 2.2.1.6 | stri:C7M71_021260 or stri:C7M71_021255 | -
(S)-2-Aceto-2-hydroxybutanoate:NADP+ oxidoreductase (isomerizing) | 2-Aceto-2-hydroxybutanoate <-> (R)-3-Hydroxy-3-methyl-2-oxopentanoate | cytosol | 1.1.1.86, 5.4.99.3 | stri:C7M71_021265 | -
(R)-2,3-Dihydroxy-3-methylpentanoate:NADP+ oxidoreductase | 2,3-Dihydroxy-3-methylvalerate + NADP <-> NADPH + H+ + (R)-3-Hydroxy-3-methyl-2-oxopentanoate | cytosol | 1.1.1.86 | stri:C7M71_021265 | -
Isopropylmalate Isomerase | 3-Isopropylmalate <-> H2O + 2-Isopropylmaleate | cytosol | 4.2.1.33 | stri:C7M71_021385 or stri:C7M71_021390 | -
Isopropylmalate Isomerase | 2-Isopropylmalate <-> 2-Isopropylmaleate + H2O | cytosol | 4.2.1.33 | stri:C7M71_021385 or stri:C7M71_021390 | -
(R)-2,3-Dihydroxy-3-methylbutanoate:NADP+ oxidoreductase | NADP + 2,3-Dihydroxy-isovalerate <-> NADPH + H+ + 2-Oxo-3-hydroxyisovalerate | cytosol | 1.1.1.86 | stri:C7M71_021265 | -
(S)-2-Acetolactate methylmutase | (2S)-2-hydroxy-2-methyl-3-oxobutanoate <-> 2-Oxo-3-hydroxyisovalerate | cytosol | 1.1.1.86, 5.4.99.3 | stri:C7M71_021265 | -
(S)-2-acetolactate pyruvate-lyase (carboxylating) | 2 Pyruvate + H+ -> CO2 + (2S)-2-hydroxy-2-methyl-3-oxobutanoate | cytosol | 2.2.1.6, 4.1.3.18 | stri:C7M71_021260 or stri:C7M71_021255 | -
(R)-2,3-Dihydroxy-3-methylbutanoate:NADP+ oxidoreductase (isomerizing) | (2S)-2-hydroxy-2-methyl-3-oxobutanoate + NADPH + H+ <-> (2R)-2,3-dihydroxy-3-methylbutanoate + NADP | cytosol | 1.1.1.86 | stri:C7M71_021265 | -
(R)-2,3-Dihydroxy-3-methylbutanoate hydro-lyase | (2R)-2,3-dihydroxy-3-methylbutanoate -> H2O + 3-Methyl-2-oxobutanoate | cytosol | 4.2.1.9 | stri:C7M71_017420 | -
Valine--Pyruvate Aminotransferase | Pyruvate + L-Valine <-> L-Alanine + 3-Methyl-2-oxobutanoate | cytosol | 2.6.1.66 | stri:C7M71_019210 or stri:C7M71_027325 | -
2-Isopropylmalate Synthase | H2O + Acetyl-CoA + 3-Methyl-2-oxobutanoate -> CoA + H+ + 2-Isopropylmalate | cytosol | 2.3.3.13, 4.1.3.12 | stri:C7M71_008615 or stri:C7M71_021290 or pyr:P186_0225 | -
Dihydroxy-Acid Dehydratase | 2,3-Dihydroxy-3-methylvalerate -> H2O + 3MOP | cytosol | 4.2.1.9 | stri:C7M71_017420 | -
(2R,3S)-3-isopropylmalate:NAD+ oxidoreductase | NAD + 3-Isopropylmalate <-> 2-isopropyl-3-oxosuccinate + NADH + H+ | cytosol | 1.1.1.85 | stri:C7M71_021280 | -